One subsystem of EMBL GEMs Thermus oshimai JL 2, a genome-scale metabolic model of Thermus oshimai JL 2: 9 reactions and 9 genes.
The model file names no subsystems; reactions are grouped by the subsystem or pathway that their identifiers have in BiGG, VMH, KEGG or MetaCyc, so a group may be only a fragment of its pathway.

- L-Arginine + H2O => Urea + L Ornithine in the cytosol. Arginase (EC 3.5.3.1), encoded by WP_016328931.1.
- Carbamoyl phosphate + L Ornithine <=> L-Citrulline + H+ + Phosphate in the cytosol. Ornithine carbamoyltransferase (EC 2.1.3.3), encoded by WP_016329450.1.
- 2-Oxoglutarate + L Ornithine => L-Glutamate + L-Glutamate 5-semialdehyde in the cytosol. Ornithine transaminase (EC 2.6.1.13), encoded by WP_016330224.1.
- N2-Acetyl-L-ornithine + L-Glutamate <=> N-Acetyl-L-glutamate + L Ornithine in the cytosol. Ornithine transacetylase (EC 2.3.1.35), encoded by WP_016329447.1.
- NAD+ + 3-Hydroxy-2-methylpropanoate => H+ + NADH + 2R 2 Methyl 3 oxopropanoate in the cytosol. 3 hydroxyisobutyrate dehydrogenase, encoded by WP_015065214.1.
- L-Glutamine + 5-[(5-phospho-1-deoxyribulos-1-ylamino)methylideneamino]-1-(5-phosphoribosyl)imidazole-4-carboxamide => 5-Amino-1-(5-Phospho-D-ribosyl)imidazole-4-carboxamide + D-erythro-1-(Imidazol-4-yl)glycerol 3-phosphate + L-Glutamate + 2 H+ in the cytosol. Imidazole glycerol 3 phosphate synthase (EC 2.4.2.-, 4.1.3.-, 4.3.2.), encoded by WP_016329849.1.
- D-erythro-1-(Imidazol-4-yl)glycerol 3-phosphate + H+ => H2O + 3-(Imidazol-4-yl)-2-oxopropyl phosphate in the cytosol. Imidazoleglycerol phosphate dehydratase (EC 4.2.1.19), encoded by WP_016328983.1.
- CoA + NAD+ + S Methylmalonate semialdehyde => CO2 + NADH + Propanoyl-CoA in the cytosol. Methylmalonate semialdehyde dehydrogenase  acylating, encoded by WP_015065421.1.
- H+ + H2O + 1-(5-Phosphoribosyl)-AMP => 1-(5-Phosphoribosyl)-5-[(5-phosphoribosylamino)methylideneamino]imidazole-4-carboxamide in the cytosol. Phosphoribosyl AMP cyclohydrolase (EC 3.5.4.19), encoded by WP_026234163.1.

Subsystem: Amino acids and related molecules